A KEGG organism pathway
Organism: Methanocella paludicola (Prokaryotes > Archaea > Methanobacteriota > Methanocella)
Derived from the reference map by orthology, which does not show that the pathway is active here.

Reactions:
L-Selenocysteine => L-Alanine + Hydrogen selenide. L-Selenocysteine + Reduced acceptor <=> Hydrogen selenide + L-Alanine + Acceptor (R03599, EC 4.4.1.16). Catalysed by cysteine desulfurase / selenocysteine lyase: csd (MCP_2433).
Selenate => Adenylyl selenate. ATP + Selenate <=> Diphosphate + Adenylyl selenate (R04929, EC 2.7.7.4). Catalysed by sulfate adenylyltransferase: MCP_1659.
Selenohomocysteine => L-Selenomethionine. Selenohomocysteine + 5-Methyltetrahydropteroyltri-L-glutamate <=> L-Selenomethionine + Tetrahydropteroyltri-L-glutamate (R09365, EC 2.1.1.14). Catalysed by 5-methyltetrahydropteroyltriglutamate--homocysteine methyltransferase: metE (MCP_1359).
L-Selenomethionine => Selenomethionyl-tRNA(Met). ATP + L-Selenomethionine + tRNA(Met) <=> AMP + Diphosphate + Selenomethionyl-tRNA(Met) (R04773, EC 6.1.1.10). Catalysed by methionyl-tRNA synthetase: metG (MCP_0736).
Selenite => Hydrogen selenide. Hydrogen selenide + 3 NADP+ + 3 H2O <=> Selenite + 3 NADPH + 5 H+ (R03596, EC 1.8.1.9). Catalysed by thioredoxin reductase (NADPH): trxB-3 (MCP_1904), trxB-2 (MCP_0680).
Methylselenic acid => Methaneselenol. 2 NADPH + 2 H+ + Methylselenic acid <=> 2 NADP+ + 2 H2O + Methaneselenol (R09372, EC 1.8.1.9). Catalysed by thioredoxin reductase (NADPH): trxB-3, trxB-2.

Name of this pathway: Selenocompound metabolism - Methanocella paludicola
KEGG pathway mpd00450
Class: Metabolism > Metabolism of other amino acids
